Riboflavin biosynthesis in Paramixta manurensis

Class: Cofactor biosynthesis. Proteins placed by automatic annotation (unreviewed entries).

Sub-pathway: 2-hydroxy-3-oxobutyl phosphate from D-ribulose 5-phosphate
Step 1 of 1: 3,4-dihydroxy-2-butanone-4-phosphate synthase (EC 4.1.99.12). Genes: ribB (PMPD1_3806, A0A6M8UJW5)
  D-ribulose 5-phosphate = (2S)-2-hydroxy-3-oxobutyl phosphate + formate + H(+) [RHEA:18457]

Sub-pathway: 5-amino-6-(D-ribitylamino)uracil from GTP
Step 1 of 4: GTP cyclohydrolase II (EC 3.5.4.25). Genes: ribA (PMPD1_2334, A0A6M8U986)
  GTP + 4 H2O = 2,5-diamino-6-hydroxy-4-(5-phosphoribosylamino)-pyrimidine + formate + 2 phosphate + 3 H(+) [RHEA:23704]
Step 2 of 4: diaminohydroxyphosphoribosylaminopyrimidine deaminase (EC 3.5.4.26); 5-amino-6-(5-phosphoribosylamino)uracil reductase (EC 1.1.1.193). Genes: PMPD1_1184 (A0A6M8U8X2)
  2,5-diamino-6-hydroxy-4-(5-phosphoribosylamino)-pyrimidine + H2O + H(+) = 5-amino-6-(5-phospho-D-ribosylamino)uracil + NH4(+) [RHEA:21868]
  5-amino-6-(5-phospho-D-ribitylamino)uracil + NADP(+) = 5-amino-6-(5-phospho-D-ribosylamino)uracil + NADPH + H(+) [RHEA:17845]

Sub-pathway: riboflavin from 2-hydroxy-3-oxobutyl phosphate and 5-amino-6-(D-ribitylamino)uracil
Step 1 of 2: 6,7-dimethyl-8-ribityllumazine synthase (EC 2.5.1.78). Genes: ribH (PMPD1_1185, A0A6M8UEM1)
  (2S)-2-hydroxy-3-oxobutyl phosphate + 5-amino-6-(D-ribitylamino)uracil = 6,7-dimethyl-8-(1-D-ribityl)lumazine + phosphate + 2 H2O + H(+) [RHEA:26152]
Step 2 of 2: riboflavin synthase (EC 2.5.1.9). Genes: PMPD1_2093 (A0A6M8UH54)
  2 6,7-dimethyl-8-(1-D-ribityl)lumazine + H(+) = 5-amino-6-(D-ribitylamino)uracil + riboflavin [RHEA:20772]
